PpGpp biosynthesis in Effusibacillus dendaii

Class: Purine metabolism. Proteins placed by automatic annotation (unreviewed entries).

Sub-pathway: ppGpp from GTP
Step 1 of 2: GTP diphosphokinase (EC 2.7.6.5). Genes: relA (skT53_31230, A0A7I8DD63)
  GTP + ATP = guanosine 3'-diphosphate 5'-triphosphate + AMP [RHEA:22088]
